Slc38a11
Organism: Rattus norvegicus (translated from human by orthology)
Evidence: text mining, prediction, high-throughput screens or automatic expansion of pathway diagrams; not curated as such by hand
Identifier: D3Z813
Protein name: Putative sodium-coupled neutral amino acid transporter 11

Text-mined or predicted regulation:
Transcription factors without a cited paper, each regulates transcription of Slc38a11: A0A8I5ZMQ8, Gata3, Hnf4a, Tal1, Tfap2c, Tp53 [PAZAR, DoRothEA confidence D]; Ep300 [ENCODE-distal]; Gata2 [ARACNe-GTEx, PAZAR, DoRothEA confidence D]